TRNA-queuosine biosynthesis in Anaerovibrio slackiae

Class: tRNA modification. Proteins placed by automatic annotation (unreviewed entries).

Member: preQ1 synthase (EC 1.7.1.13). Genes: queF (FYJ84_08330, A0A6I2UH14)
  7-aminomethyl-7-carbaguanine + 2 NADP(+) = 7-cyano-7-carbaguanine + 2 NADPH + 3 H(+) [RHEA:13409]
Member: tRNA-guanosine(34) preQ1 transglycosylase (EC 2.4.2.29). Genes: tgt (FYJ84_12390, A0A6I2UJL1)
  7-aminomethyl-7-carbaguanine + guanosine(34) in tRNA = 7-aminomethyl-7-carbaguanosine(34) in tRNA + guanine [RHEA:24104]
Member: S-adenosylmethionine:tRNA ribosyltransferase-isomerase (EC 2.4.99.17). Genes: queA (FYJ84_10445, A0A6I2UI58)
  7-aminomethyl-7-carbaguanosine(34) in tRNA + S-adenosyl-L-methionine = epoxyqueuosine(34) in tRNA + adenine + L-methionine + 2 H(+) [RHEA:32155]
Member: epoxyqueuosine reductase (EC 1.17.99.6). Genes: queH (FYJ84_10455, A0A6I2UFA5)
  epoxyqueuosine(34) in tRNA + AH2 = queuosine(34) in tRNA + A + H2O [RHEA:32159]
